CDP-diacylglycerol biosynthesis in Thermoanaerobacter brockii subsp. finnii Ako-1

Class: Phospholipid metabolism. Proteins placed by automatic annotation (unreviewed entries).

Sub-pathway: CDP-diacylglycerol from sn-glycerol 3-phosphate
Step 3 of 3: phosphatidate cytidylyltransferase (EC 2.7.7.41). Genes: Thebr_1248 (E8UT32)
  a 1,2-diacyl-sn-glycero-3-phosphate + CTP + H(+) = a CDP-1,2-diacyl-sn-glycerol + diphosphate [RHEA:16229]
